Organism: Virgisporangium aurantiacum. Proteins placed by automatic annotation (unreviewed entries).

Other members. Genes: crtB (Vau01_104680, A0A8J4E8N4)

Pathway: phytoene biosynthesis (carotenoid biosynthesis) in Virgisporangium aurantiacum.
